KBase model GCF_000950575.1: Reactions with no subsystem (part 2 of 2)
Organism: Psychromicrobium lacuslunae
193 reactions and 193 genes.

reaction | equation | compartment | EC | gene rule | PMID
12-methyl-tetra-decanoyl-ACP:malonyl-[acyl-carrier-protein] C-acyltransferase (decarboxylating) | Malonyl-acyl-carrierprotein- + 12-methyl-tetra-decanoyl-ACP => CO2 + ACP + 14-methyl-3-oxo-hexa-decanoyl-ACP | cytosol | 2.3.1.0 | UM93_RS05830 and UM93_RS06190 and UM93_RS06180 | -
14-methyl-3-oxo-hexa-decanoyl-ACP:NADP+ oxidoreductase | NADPH + H+ + 14-methyl-3-oxo-hexa-decanoyl-ACP <=> NADP + 14-methyl-3-hydroxy-hexa-decanoyl-ACP | cytosol | 1.1.1.0 | UM93_RS04890 and UM93_RS04240 and UM93_RS09650 and UM93_RS15865 and UM93_RS04055 and UM93_RS06810 and UM93_RS00420 and UM93_RS09535 | -
14-methyl-3-hydroxy-hexa-decanoyl-ACP hydro-lyase | 14-methyl-3-hydroxy-hexa-decanoyl-ACP => H2O + 14-methyl-trans-hexa-dec-2-enoyl-ACP | cytosol | 4.2.1.0 | - | -
14-methyl-trans-hexa-dec-2-enoyl-ACP:NADP+ oxidoreductase (A-specific) | NADPH + H+ + 14-methyl-trans-hexa-dec-2-enoyl-ACP => NADP + 14-methyl-hexa-decanoyl-ACP | cytosol | 1.3.1.0 | UM93_RS04060 | -
anteisoheptadecanoyl-lipoteichoic acid synthesis (n=24), linked, N-acetylglucosamine substituted | 24 UDP-N-acetylglucosamine + Anteisoheptadecanoyllipoteichoic acid (n=24), linked, unsubstituted <=> 24 UDP + Anteisoheptadecanoyllipoteichoic acid (n=24), linked, N-acetyl-D-glucosamine | cytosol | 2.7.8.- | UM93_RS07185 | -
citrate hydroxymutase | Citrate <=> Isocitrate | cytosol | 4.2.1.3 | UM93_RS03325 and UM93_RS00180 | -
DNA replication | => DNA replication | cytosol | - | UM93_RS15930 and UM93_RS13940 and UM93_RS16475 and UM93_RS13490 and UM93_RS15565 and UM93_RS02450 and UM93_RS13710 and UM93_RS01135 and UM93_RS04840 and UM93_RS02925 and UM93_RS00975 and UM93_RS11210 and UM93_RS04770 and UM93_RS13520 and UM93_RS13515 and UM93_RS06335 and UM93_RS02445 and UM93_RS13495 and UM93_RS03115 | -
rxn12008 | Isopentenyldiphosphate + all-trans-Heptaprenyl diphosphate => PPi + H+ + Farnesylfarnesylgeraniol | cytosol | 2.5.1.- | UM93_RS10760 | -
(E)-octaprenyl-diphosphate:isopentenyl-diphosphate octaprenyltranstransferase | Isopentenyldiphosphate + Farnesylfarnesylgeraniol => PPi + H+ + Solanesyl diphosphate | cytosol | 2.5.1.-, 2.5.1.84, 2.5.1.85 | UM93_RS10760 | -
aminopeptidase | H2O + gly-asp-L <=> Glycine + L-Aspartate | cytosol | 3.4.13.18 | (UM93_RS05945 and UM93_RS15060 and UM93_RS09525 and UM93_RS02955) or UM93_RS03090 or (UM93_RS04115 and UM93_RS05815) | -
Gly-Phe aminopeptidase | H2O + Gly-Phe <=> Glycine + L-Phenylalanine | cytosol | 3.4.11.2 | (UM93_RS05945 and UM93_RS15060 and UM93_RS09525 and UM93_RS02955) or UM93_RS03090 or (UM93_RS04115 and UM93_RS05815) | -
aminopeptidase | H2O + L-alanylglycine <=> Glycine + L-Alanine | cytosol | 3.4.13.18 | (UM93_RS05945 and UM93_RS15060 and UM93_RS09525 and UM93_RS02955) or UM93_RS03090 or (UM93_RS04115 and UM93_RS05815) | -
Gly-Try aminopeptidase | H2O + Gly-Tyr <=> Glycine + L-Tyrosine | cytosol | 3.4.11.2 | (UM93_RS05945 and UM93_RS15060 and UM93_RS09525 and UM93_RS02955) or UM93_RS03090 or (UM93_RS04115 and UM93_RS05815) | -
aminopeptidase | H2O + Gly-Gln <=> Glycine + L-Glutamine | cytosol | 3.4.13.18 | (UM93_RS05945 and UM93_RS15060 and UM93_RS09525 and UM93_RS02955) or UM93_RS03090 or (UM93_RS04115 and UM93_RS05815) | -
Gly-Cys aminopeptidase | H2O + Gly-Cys <=> Glycine + L-Cysteine | cytosol | 3.4.11.2 | (UM93_RS05945 and UM93_RS15060 and UM93_RS09525 and UM93_RS02955) or UM93_RS03090 or (UM93_RS04115 and UM93_RS05815) | -
methionyl aminopeptidase | H2O + gly-glu-L <=> L-Glutamate + Glycine | cytosol | - | (UM93_RS05945 and UM93_RS15060 and UM93_RS09525 and UM93_RS02955) or UM93_RS03090 or (UM93_RS04115 and UM93_RS05815) | -
10-Formyltetrahydrofolate:L-glutamate ligase (ADP-forming) | ATP + L-Glutamate + 10-Formyltetrahydrofolate => ADP + Phosphate + H+ + 10-Formyl-THF-L-glutamate | cytosol | 6.3.2.12, 6.3.2.17 | UM93_RS05710 | -
methionyl aminopeptidase | H2O + ala-L-glu-L <=> L-Glutamate + L-Alanine | cytosol | - | (UM93_RS05945 and UM93_RS15060 and UM93_RS09525 and UM93_RS02955) or UM93_RS03090 or (UM93_RS04115 and UM93_RS05815) | -
4-Hydroxy-L-glutamate:2-oxoglutarate aminotransferase | 2-Oxoglutarate + 4-Hydroxy-L-glutamate <=> L-Glutamate + 4-Hydroxy-2-oxoglutarate | cytosol | 2.6.1.23 | UM93_RS01530 and UM93_RS09980 and UM93_RS06365 | -
gamma-glutamyltranspeptidase family protein | L-Glutamate + H+ + L-3-Cyanoalanine => H2O + CO2 + gamma-Glutamyl-3-aminopropiononitrile | cytosol | 2.3.2.2 | UM93_RS12830 | -
methionyl aminopeptidase | H2O + ala-L-Thr-L <=> L-Alanine + L-Threonine | cytosol | - | (UM93_RS05945 and UM93_RS15060 and UM93_RS09525 and UM93_RS02955) or UM93_RS03090 or (UM93_RS04115 and UM93_RS05815) | -
aminopeptidase | H2O + Ala-Gln <=> L-Alanine + L-Glutamine | cytosol | 3.4.13.18 | (UM93_RS05945 and UM93_RS15060 and UM93_RS09525 and UM93_RS02955) or UM93_RS03090 or (UM93_RS04115 and UM93_RS05815) | -
aminopeptidase | H2O + ala-L-asp-L <=> L-Alanine + L-Aspartate | cytosol | 3.4.13.18 | (UM93_RS05945 and UM93_RS15060 and UM93_RS09525 and UM93_RS02955) or UM93_RS03090 or (UM93_RS04115 and UM93_RS05815) | -
aminopeptidase | H2O + Ala-His <=> L-Alanine + L-Histidine | cytosol | 3.4.13.18 | (UM93_RS05945 and UM93_RS15060 and UM93_RS09525 and UM93_RS02955) or UM93_RS03090 or (UM93_RS04115 and UM93_RS05815) | -
methionyl aminopeptidase | H2O + H+ + met-L-ala-L <=> L-Alanine + L-Methionine | cytosol | - | (UM93_RS05945 and UM93_RS15060 and UM93_RS09525 and UM93_RS02955) or UM93_RS03090 or (UM93_RS04115 and UM93_RS05815) | -
aminopeptidase | H2O + Gly-Met <=> Glycine + L-Methionine | cytosol | 3.4.13.18 | (UM93_RS05945 and UM93_RS15060 and UM93_RS09525 and UM93_RS02955) or UM93_RS03090 or (UM93_RS04115 and UM93_RS05815) | -
Gly-Leu aminopeptidase | H2O + Gly-Leu <=> Glycine + L-Leucine | cytosol | 3.4.11.2 | (UM93_RS05945 and UM93_RS15060 and UM93_RS09525 and UM93_RS02955) or UM93_RS03090 or (UM93_RS04115 and UM93_RS05815) | -
methionyl aminopeptidase | H2O + gly-asn-L <=> Glycine + L-Asparagine | cytosol | - | (UM93_RS05945 and UM93_RS15060 and UM93_RS09525 and UM93_RS02955) or UM93_RS03090 or (UM93_RS04115 and UM93_RS05815) | -
14-methyl-trans-pentadec-2-enoyl-ACP:NADP+ oxidoreductase (A-specific) | NADPH + H+ + 14-methyl-trans-pentadec-2-enoyl-ACP => NADP + 14-methyl-pentadecanoyl-ACP | cytosol | 1.3.1.0 | UM93_RS04060 | -
10-methyl-trans-undec-2-enoyl-ACP:NADP+ oxidoreductase (A-specific) | NADPH + H+ + 10-methyl-trans-undec-2-enoyl-ACP => NADP + 10-methyl-undecanoyl-ACP | cytosol | 1.3.1.0 | UM93_RS04060 | -
10-methyl-undecanoyl-ACP:malonyl-[acyl-carrier-protein] C-acyltransferase (decarboxylating) | Malonyl-acyl-carrierprotein- + 10-methyl-undecanoyl-ACP => CO2 + ACP + 12-methyl-3-oxo-tridecanoyl-ACP | cytosol | 2.3.1.0 | UM93_RS05830 and UM93_RS06190 and UM93_RS06180 | -
12-methyl-3-oxo-tridecanoyl-ACP:NADP+ oxidoreductase | NADPH + H+ + 12-methyl-3-oxo-tridecanoyl-ACP <=> NADP + 12-methyl-3-hydroxy-tridecanoyl-ACP | cytosol | 1.1.1.0 | UM93_RS04890 and UM93_RS09650 and UM93_RS04240 and UM93_RS06810 and UM93_RS04055 and UM93_RS15865 and UM93_RS00420 and UM93_RS09535 | -
NAD kinase (dTTP) | NAD + TTP <=> NADP + H+ + dTDP | cytosol | 2.7.1.23 | UM93_RS02270 | -
palmitoyl-lipoteichoic acid synthesis (n=24), linked, N-acetylglucosamine substituted | 24 UDP-N-acetylglucosamine + Palmitoyllipoteichoic acid (n=24), linked, unsubstituted <=> 24 UDP + Palmitoyllipoteichoic acid (n=24), linked, N-acetyl-D-glucosamine | cytosol | 2.7.8.- | UM93_RS07185 | -
methionyl aminopeptidase | H2O + gly-pro-L => Glycine + L-Proline | cytosol | - | (UM93_RS05945 and UM93_RS15060 and UM93_RS09525 and UM93_RS02955) or UM93_RS03090 or (UM93_RS04115 and UM93_RS05815) | -
(S)-2-methylbutanoyl-CoA:oxygen 2,3-oxidoreductase | O2 + 2 2-Methylbutyryl-CoA => 2 H2O + 2 Tiglyl-CoA | cytosol | 1.3.99.2 | UM93_RS14855 and UM93_RS05975 and UM93_RS04275 and UM93_RS14835 | -
FACOAL150(anteiso) | ATP + CoA + fa4 => PPi + AMP + fa4coa | cytosol | 6.2.1.3 | UM93_RS14870 and UM93_RS00630 and UM93_RS09660 and UM93_RS01995 and UM93_RS09560 and UM93_RS00190 and UM93_RS02755 and UM93_RS05535 | -
8-methyl-trans-non-2-enoyl-ACP:NADP+ oxidoreductase (A-specific) | NADPH + H+ + 8-methyl-trans-non-2-enoyl-ACP => NADP + 8-methyl-nonanoyl-ACP | cytosol | 1.3.1.0 | UM93_RS04060 | -
8-methyl-nonanoyl-ACP:malonyl-[acyl-carrier-protein] C-acyltransferase (decarboxylating) | Malonyl-acyl-carrierprotein- + 8-methyl-nonanoyl-ACP => CO2 + ACP + 10-methyl-3-oxo-undecanoyl-ACP | cytosol | 2.3.1.0 | UM93_RS05830 and UM93_RS06190 and UM93_RS06180 | -
10-methyl-3-oxo-undecanoyl-ACP:NADP+ oxidoreductase | NADPH + H+ + 10-methyl-3-oxo-undecanoyl-ACP <=> NADP + 10-methyl-3-hydroxy-undecanoyl-ACP | cytosol | 1.1.1.0 | UM93_RS04890 and UM93_RS04240 and UM93_RS09650 and UM93_RS15865 and UM93_RS04055 and UM93_RS06810 and UM93_RS00420 and UM93_RS09535 | -
6-methyl-trans-hept-2-enoyl-ACP:NADP+ oxidoreductase (A-specific) | NADPH + H+ + 6-methyl-trans-hept-2-enoyl-ACP => NADP + 6-methyl-heptanoyl-ACP | cytosol | 1.3.1.0 | UM93_RS04060 | -
6-methyl-heptanoyl-ACP:malonyl-[acyl-carrier-protein] C-acyltransferase (decarboxylating) | Malonyl-acyl-carrierprotein- + 6-methyl-heptanoyl-ACP => CO2 + ACP + 8-methyl-3-oxo-nonanoyl-ACP | cytosol | 2.3.1.0 | UM93_RS05830 and UM93_RS06190 and UM93_RS06180 | -
8-methyl-3-oxo-nonanoyl-ACP:NADP+ oxidoreductase | NADPH + H+ + 8-methyl-3-oxo-nonanoyl-ACP <=> NADP + 8-methyl-3-hydroxy-nonanoyl-ACP | cytosol | 1.1.1.0 | UM93_RS04890 and UM93_RS09650 and UM93_RS04240 and UM93_RS06810 and UM93_RS04055 and UM93_RS15865 and UM93_RS00420 and UM93_RS09535 | -
anteisopentadecanoyl-lipoteichoic acid synthesis (n=24), linked, N-acetylglucosamine substituted | 24 UDP-N-acetylglucosamine + Anteisopentadecanoyllipoteichoic acid (n=24), linked, unsubstituted <=> 24 UDP + Anteisopentadecanoyllipoteichoic acid (n=24), linked, N-acetyl-D-glucosamine | cytosol | 2.7.8.- | UM93_RS07185 | -
NCAIR synthetase and NCAIR mutase | ATP + H2CO3 + AIR => ADP + Phosphate + H+ + 5'-Phosphoribosyl-4-carboxy-5-aminoimidazole | cytosol | - | UM93_RS00555 and UM93_RS00560 | -
FMN-dependent monooxygenase (hexanesulfonate) | O2 + FMNH2 + hexanesulfonate => H2O + FMN + H+ + Sulfite + hexanal | cytosol | - | UM93_RS03865 | -
sulphite reductase | 3 H2O + H2S + 3 Oxidizedferredoxin <=> 6 H+ + Sulfite + 3 Reducedferredoxin | cytosol | 1.8.7.1 | UM93_RS10730 | -
4-amino-5-hydroxymethyl-2-methylpyrimidine synthetase | H2O + AIR <=> 0.5 O2 + Phosphate + H+ + Glycolaldehyde + Toxopyrimidine | cytosol | - | UM93_RS06275 | -
Acetyl-CoA:carbon-dioxide ligase (ADP-forming) | Acetyl-CoA + Carboxybiotin-carboxyl-carrier protein => Malonyl-CoA + Holo-[carboxylase] | cytosol | 6.4.1.2 | UM93_RS00880 | -
guanylate kinase (GMP:dATP) | H+ + dATP + GMP <=> GDP + dADP | cytosol | - | UM93_RS04750 | -
RNA transcription | => RNA transcription | cytosol | - | UM93_RS09840 and UM93_RS09480 and UM93_RS01510 and UM93_RS13585 and UM93_RS03105 and UM93_RS13525 and UM93_RS09845 and UM93_RS06245 and UM93_RS06345 | -
Ferrocytochrome-c:oxygen oxidoreductase | O2 + 4 H+ + 4 Cytochrome c2+ <=> 2 H2O + 4 Cytochrome c3+ | cytosol | 1.7.2.1, 1.9.3.1 | UM93_RS04990 or UM93_RS04995 or UM93_RS05040 | -
aldehyde dehydrogenase (aminoacetaldehyde, NAD) | H2O + NAD + Aminoacetaldehyde => NADH + Glycine + 2 H+ | cytosol | - | UM93_RS14880 and UM93_RS00850 and UM93_RS06890 and UM93_RS05485 | -
aminopeptidase | H2O + Ala-Leu => L-Alanine + L-Leucine | cytosol | 3.4.13.18 | (UM93_RS05945 and UM93_RS15060 and UM93_RS09525 and UM93_RS02955) or UM93_RS03090 or (UM93_RS04115 and UM93_RS05815) | -
FACOAL170(anteiso) | ATP + CoA + fa12 => PPi + AMP + fa12coa | cytosol | 6.2.1.3 | UM93_RS14870 and UM93_RS00630 and UM93_RS09660 and UM93_RS01995 and UM93_RS09560 and UM93_RS00190 and UM93_RS02755 and UM93_RS05535 | -
Protein biosynthesis | => Protein biosynthesis | cytosol | - | UM93_RS08160 and UM93_RS14090 and UM93_RS01255 and UM93_RS05715 and UM93_RS09720 and UM93_RS06350 and UM93_RS09685 and UM93_RS09955 and UM93_RS06260 and UM93_RS14135 and UM93_RS09255 and UM93_RS05655 and UM93_RS01580 and UM93_RS04090 and UM93_RS09710 and UM93_RS12035 and UM93_RS01945 and UM93_RS09675 and UM93_RS12030 and UM93_RS09625 and UM93_RS06505 and UM93_RS04580 and UM93_RS09600 and UM93_RS09460 and UM93_RS04625 and UM93_RS02010 and UM93_RS09920 and UM93_RS05660 and UM93_RS05185 and UM93_RS09475 and UM93_RS05735 and UM93_RS00235 and UM93_RS12040 and UM93_RS09680 and UM93_RS09670 and UM93_RS05680 and UM93_RS07235 and UM93_RS09635 and UM93_RS09715 and UM93_RS09705 and UM93_RS13715 and UM93_RS03485 and UM93_RS09690 and UM93_RS02015 and UM93_RS15995 and UM93_RS14250 and UM93_RS08170 and UM93_RS09915 and UM93_RS09485 and UM93_RS08165 and UM93_RS13720 and UM93_RS04640 and UM93_RS14180 and UM93_RS09495 and UM93_RS09610 and UM93_RS04590 and UM93_RS09490 and UM93_RS09620 and UM93_RS09775 and UM93_RS06465 and UM93_RS09615 and UM93_RS09595 and UM93_RS13705 and UM93_RS04820 and UM93_RS09695 and UM93_RS09770 and UM93_RS06240 and UM93_RS09605 and UM93_RS01950 and UM93_RS02190 and UM93_RS04475 and UM93_RS09465 and UM93_RS04845 and UM93_RS09630 and UM93_RS09700 | -
Octodecanoyl-ACP:NADP+ oxidoreductase (A-specific) | NADPH + H+ + trans-Octodec-2-enoyl-ACP => NADP + Octodecanoyl-ACP | cytosol | 1.3.1.0 | UM93_RS04060 | -
4-methyl-trans-pent-2-enoyl-ACP:NADP+ oxidoreductase (A-specific) | NADPH + H+ + 4-methyl-trans-pent-2-enoyl-ACP => NADP + 4-methyl-pentanoyl-ACP | cytosol | 1.3.1.0 | UM93_RS04060 | -
4-methyl-pentanoyl-ACP:malonyl-[acyl-carrier-protein] C-acyltransferase (decarboxylating) | Malonyl-acyl-carrierprotein- + 4-methyl-pentanoyl-ACP => CO2 + ACP + 6-methyl-3-oxo-heptanoyl-ACP | cytosol | 2.3.1.0 | UM93_RS05830 and UM93_RS06180 and UM93_RS06190 | -
6-methyl-3-oxo-heptanoyl-ACP:NADP+ oxidoreductase | NADPH + H+ + 6-methyl-3-oxo-heptanoyl-ACP <=> NADP + 6-methyl-3-hydroxy-heptanoyl-ACP | cytosol | 1.1.1.0 | UM93_RS04890 and UM93_RS09650 and UM93_RS04240 and UM93_RS15865 and UM93_RS04055 and UM93_RS06810 and UM93_RS00420 and UM93_RS09535 | -
12-methyl-trans-tridec-2-enoyl-ACP:NADP+ oxidoreductase (A-specific) | NADPH + H+ + 12-methyl-trans-tridec-2-enoyl-ACP => NADP + 12-methyl-tridecanoyl-ACP | cytosol | 1.3.1.0 | UM93_RS04060 | -
12-methyl-tridecanoyl-ACP:malonyl-[acyl-carrier-protein] C-acyltransferase (decarboxylating) | Malonyl-acyl-carrierprotein- + 12-methyl-tridecanoyl-ACP => CO2 + ACP + 14-methyl-3-oxo-pentadecanoyl-ACP | cytosol | 2.3.1.0 | UM93_RS05830 and UM93_RS06190 and UM93_RS06180 | -
14-methyl-3-oxo-pentadecanoyl-ACP:NADP+ oxidoreductase | NADPH + H+ + 14-methyl-3-oxo-pentadecanoyl-ACP <=> NADP + 14-methyl-3-hydroxy-pentadecanoyl-ACP | cytosol | 1.1.1.0 | UM93_RS04890 and UM93_RS09650 and UM93_RS04240 and UM93_RS06810 and UM93_RS04055 and UM93_RS15865 and UM93_RS00420 and UM93_RS09535 | -
FMNH2-dependent monooxygenase (butanesulfonate) | O2 + FMNH2 + butanesulfonate => H2O + FMN + H+ + Sulfite + Butanal | cytosol | 1.14.14.5 | UM93_RS03865 | -
ATP:D-fructose 6-phosphotransferase | ATP + D-Fructose <=> ADP + H+ + D-fructose-6-phosphate | cytosol | 2.7.1.1, 2.7.1.4 | UM93_RS14015 | -
D-mannose-6-phosphate aldose-ketose-isomerase | D-mannose-6-phosphate <=> D-fructose-6-phosphate | cytosol | 5.3.1.8 | UM93_RS15850 and UM93_RS00545 | -
D-glucose-6-phosphate aldose-ketose-isomerase | D-glucose-6-phosphate <=> D-fructose-6-phosphate | cytosol | 5.3.1.9 | UM93_RS03935 | -
2-Acetolactate methylmutase | ALCTT <=> 2-Oxo-3-hydroxyisovalerate | cytosol | 5.4.99.3 | UM93_RS06525 | -
3-Oxooctodecanoyl-ACP:malonyl-[acyl-carrier-protein] C-acyltransferase (decarboxylating) | hexadecanoyl-acp + Malonyl-acyl-carrierprotein- => CO2 + ACP + 3-Oxooctodecanoyl-ACP | cytosol | 2.3.1.0 | UM93_RS05830 and UM93_RS06180 and UM93_RS06190 | -
3-Hydroxyoctodecanoyl-ACP:NADP+ oxidoreductase | NADPH + H+ + 3-Oxooctodecanoyl-ACP <=> NADP + 3-Hydroxyoctodecanoyl-ACP | cytosol | 1.1.1.0 | UM93_RS04890 and UM93_RS09650 and UM93_RS04240 and UM93_RS15865 and UM93_RS06810 and UM93_RS04055 and UM93_RS00420 and UM93_RS09535 | -
isopentadecanoyl-lipoteichoic acid synthesis (n=24), linked, N-acetylglucosamine substituted | 24 UDP-N-acetylglucosamine + Isopentadecanoyllipoteichoic acid (n=24), linked, unsubstituted <=> 24 UDP + Isopentadecanoyllipoteichoic acid (n=24), linked, N-acetyl-D-glucosamine | cytosol | 2.7.8.- | UM93_RS07185 | -
rxn04132 | H2O + 5-Hydroxyisourate => CO2 + H+ + (R)-Allantoin | cytosol | - | - | -
ATP:5-dehydro-2-deoxy-D-gluconate 6-phosphotransferase | ATP + DKH <=> ADP + H+ + DKHP | cytosol | - | UM93_RS16550 and UM93_RS16510 | -
isoheptadecanoyl-lipoteichoic acid synthesis (n=24), linked, N-acetylglucosamine substituted | 24 UDP-N-acetylglucosamine + Isoheptadecanoyllipoteichoic acid (n=24), linked, unsubstituted <=> 24 UDP + Isoheptadecanoyllipoteichoic acid (n=24), linked, N-acetyl-D-glucosamine | cytosol | 2.7.8.- | UM93_RS07185 | -
FACOAL140(ISO) | ATP + CoA + fa1 => PPi + AMP + fa1coa | cytosol | 6.2.1.3 | UM93_RS14870 and UM93_RS00630 and UM93_RS09660 and UM93_RS09560 and UM93_RS01995 and UM93_RS00190 and UM93_RS02755 and UM93_RS05535 | -
beta-glucosidase (methyl-alpha-D-glucoside) | H2O + alpha-Methyl-D-glucoside <=> D-Glucose + Methanol | cytosol | 3.2.1.21 | UM93_RS16230 | -
beta-glucosidase | H2O + beta-Methylglucoside <=> D-Glucose + Methanol | cytosol | 3.2.1.21 | UM93_RS16230 | -
FACOAL170(ISO) | ATP + CoA + fa11 => PPi + AMP + fa11coa | cytosol | 6.2.1.3 | UM93_RS14870 and UM93_RS00630 and UM93_RS09660 and UM93_RS09560 and UM93_RS01995 and UM93_RS00190 and UM93_RS02755 and UM93_RS05535 | -
stearoyl-lipoteichoic acid synthesis (n=24), linked, N-acetylglucosamine substituted | 24 UDP-N-acetylglucosamine + Stearoyllipoteichoic acid (n=24), linked, unsubstituted <=> 24 UDP + Stearoyllipoteichoic acid (n=24), linked, N-acetyl-D-glucosamine | cytosol | 2.7.8.- | UM93_RS07185 | -
FACOAL150(ISO) | ATP + CoA + fa3 => PPi + AMP + fa3coa | cytosol | 6.2.1.3 | UM93_RS14870 and UM93_RS00630 and UM93_RS09660 and UM93_RS01995 and UM93_RS09560 and UM93_RS00190 and UM93_RS02755 and UM93_RS05535 | -
Dihydrolipoamide:NAD+ oxidoreductase | NAD + Dihydrolipoamide <=> NADH + H+ + Lipoamide | cytosol | 1.8.1.4 | UM93_RS03085 or UM93_RS00830 | -
isohexadecanoyl-lipoteichoic acid synthesis (n=24), linked, N-acetylglucosamine substituted | 24 UDP-N-acetylglucosamine + Isohexadecanoyllipoteichoic acid (n=24), linked, unsubstituted <=> 24 UDP + Isohexadecanoyllipoteichoic acid (n=24), linked, N-acetyl-D-glucosamine | cytosol | 2.7.8.- | UM93_RS07185 | -
6-phospho-beta-D-glucosyl-(1->4)-D-glucose 6-phosphoglucohydrolase | H2O + cellobiose 6-phoshate => D-Glucose + D-glucose-6-phosphate | cytosol | 3.2.1.86 | UM93_RS09310 | -
1,4-alpha-glucan-branching enzyme | Phosphate + Glycogen <=> Glucose-1-phosphate + glycogen(n-1) | cytosol | - | UM93_RS16025 | -
rxn04133 | H2O + 5-Hydroxyisourate => CO2 + H+ + Allantoin | cytosol | - | - | -
Nomega,Nomega'-dimethyl-L-arginine dimethylamidohydrolase | H2O + NG,NG-Dimethyl-L-arginine => Citrulline + (CH3)2NH | cytosol | 3.5.3.18 | UM93_RS02370 | -
Acetamide amidohydrolase | H2O + Acetamide => NH3 + Acetate | cytosol | 3.5.1.4 | UM93_RS15425 | -
myristoyl-lipoteichoic acid synthesis (n=24), linked, N-acetylglucosamine substituted | 24 UDP-N-acetylglucosamine + Myristoyllipoteichoic acid (n=24), linked, unsubstituted <=> 24 UDP + Myristoyllipoteichoic acid (n=24), linked, N-acetyl-D-glucosamine | cytosol | 2.7.8.- | UM93_RS07185 | -
protein-dithiol:NADP+ oxidoreductase | NADP + Protein dithiol <=> NADPH + H+ + Protein disulfide | cytosol | 1.8.1.8 | UM93_RS05225 and UM93_RS16755 | -
Cystathionine L-homocysteine-lyase (deaminating) | H2O + Cystathionine => NH3 + Pyruvate + Homocysteine | cytosol | 4.4.1.8 | UM93_RS12170 | -
2-Acetolactate pyruvate-lyase (carboxylating) | TPP + ALCTT <=> Pyruvate + 2-Hydroxyethyl-ThPP | cytosol | 2.2.1.6 | UM93_RS06535 and UM93_RS06530 | -
(S)-2-Aceto-2-hydroxybutanoate pyruvate-lyase (carboxylating) | 2-Oxobutyrate + 2-Hydroxyethyl-ThPP <=> TPP + 2-Aceto-2-hydroxybutanoate | cytosol | 2.2.1.6 | UM93_RS06535 and UM93_RS06530 | -
2-Methylpropanoyl-CoA:oxygen 2,3-oxidoreductase | O2 + 2 Isobutyryl-CoA => 2 H2O + 2 Methacrylyl-CoA | cytosol | 1.3.99.2 | UM93_RS14855 and UM93_RS05975 and UM93_RS04275 and UM93_RS14835 | -
isotetradecanoyl-lipoteichoic acid synthesis (n=24), linked, N-acetylglucosamine substituted | 24 UDP-N-acetylglucosamine + Isotetradecanoyllipoteichoic acid (n=24), linked, unsubstituted <=> 24 UDP + Isotetradecanoyllipoteichoic acid (n=24), linked, N-acetyl-D-glucosamine | cytosol | 2.7.8.- | UM93_RS07185 | -
palmitoyl-1-acylglycerol-3-phosphate O-acyltransferase | Palmitoyl-CoA + 1-hexadecanoyl-sn-glycerol 3-phosphate => CoA + 1,2-dihexadecanoyl-sn-glycerol 3-phosphate | cytosol | 2.3.1.51 | UM93_RS02775 and UM93_RS01070 and UM93_RS03810 and UM93_RS06410 | -
2-octaprenyl-6-methoxyphenol hydroxylase | O2 + 2-Octaprenyl-6-methoxyphenol => H2O + 2-Octaprenyl-6-methoxy-1,4-benzoquinone | cytosol | - | - | -
stearoyl-cardiolipin synthase | 2 Phosphatidylglycerol dioctadecanoyl => Glycerol + Stearoylcardiolipin (B. subtilis) | cytosol | - | - | -
Adenosine 3',5'-bisphosphate 3'-phosphohydrolase | H2O + Adenosine 3-5-bisphosphate => Phosphate + AMP | cytosol | 3.1.3.7 | - | -
Methyltransferase | S-Adenosyl-L-methionine + Tetrahydropteroyltri-L-glutamate => S-Adenosyl-homocysteine + H+ + 5-Methyltetrahydropteroyltri-L-glutamate | cytosol | 2.1.1.- | UM93_RS05490 | -
peptide-methionine:thioredoxin-disulfide S-oxidoreductase | H2O + trdox + Peptide-L-methionine <=> trdrd + Peptide-L-methionine (R)-S-oxide | cytosol | 1.8.4.12 | UM93_RS03400 | -
hydrogen peroxide reductase (thioredoxin) | H2O2 + trdrd => 2 H2O + trdox | cytosol | 1.11.1.- | UM93_RS10470 and UM93_RS13560 | -
Spermidine synthase | S-Adenosyl-L-methionine + Putrescine => CO2 + 5-Methylthioadenosine + Spermidine | cytosol | - | - | -
S-Adenosyl-L-methionine hydrolase | H+ + 5-Methylthioadenosine + L-Homoserine => H2O + S-Adenosyl-L-methionine | cytosol | 3.3.1.2 | - | -